Path2Models BMID000000141103: Amino sugar and nucleotide sugar metabolism
Organism: Tribolium castaneum
37 reactions and 46 genes.
The model assigns no subsystems; reactions are grouped by the KEGG pathway of their KEGG reaction, so a group may be only a fragment of its pathway. Arrows are two-way because the pipeline did not curate directions.

1. UDP-glucose:NAD+ 6-oxidoreductase, EC 1.1.1.22
   H2O + UDP-D-glucose(2-) + 2 NAD(+) ⇌ 3 H(+) + 2 NADH(2-) + UDP-alpha-D-glucuronate(3-)  (intracellular)
   Genes: sgl
   KEGG R00286

2. NADH:ferricytochrome-b5 oxidoreductase, EC 1.6.2.2
   2 ferrocytochrome b5 + NAD(+) ⇌ NADH(2-) + 2 ferricytochrome b5  (intracellular)
   Genes: LOC660758
   KEGG R00100

3. UDP-D-glucuronate carboxy-lyase (UDP-D-xylose-forming), EC 4.1.1.35
   H(+) + UDP-alpha-D-glucuronate(3-) ⇌ CO(2) + UDP-alpha-D-xylose  (intracellular)
   Genes: Uxs
   KEGG R01384

4. GDP-L-fucose:NADP+ 4-oxidoreductase (3,5-epimerizing), EC 1.1.1.271
   H(+) + GDP-4-dehydro-6-deoxy-alpha-D-mannose(2-) + NADPH ⇌ GDP-beta-L-fucose(2-) + NADP(+)  (intracellular)
   Genes: Gmer
   KEGG R05692

5. GDP-mannose 4,6-hydro-lyase (GDP-4-dehydro-6-deoxy-D-mannose-forming), EC 4.2.1.47
   H2O + GDP-4-dehydro-6-deoxy-alpha-D-mannose(2-) ⇌ GDP-alpha-D-mannose  (intracellular)
   Genes: Gmd
   KEGG R00888

6. GTP:alpha-D-mannose-1-phosphate guanylyltransferase, EC 2.7.7.13
   H(+) + GTP + alpha-D-mannose 1-phosphate(2-) ⇌ diphosphate(3-) + GDP-alpha-D-mannose  (intracellular)
   Genes: Gmppa or Gmppb
   KEGG R00885

7. GDP:D-mannose-1-phosphate guanylyltransferase, EC 2.7.7.22
   H(+) + GDP-alpha-D-mannose + phosphate ⇌ H(+) + GDP(2-) + alpha-D-mannose 1-phosphate(2-)  (intracellular)
   Genes: Gmppa or Gmppb
   KEGG R00883

8. D-mannose 6-phosphate 1,6-phosphomutase, EC 5.4.2.8
   alpha-D-mannose 1-phosphate(2-) ⇌ D-mannopyranose 6-phosphate(2-)  (intracellular)
   Genes: Pmm2
   KEGG R01818

9. ATP:D-mannose 6-phosphotransferase, EC 2.7.1.1, 2.7.1.7
   H(+) + D-mannopyranose 6-phosphate(2-) + ADP ⇌ D-mannopyranose + ATP  (intracellular)
   Genes: LOC657694 or LOC659227
   KEGG R01326

10. Protein-N(pai)-phosphohistidine:sugar N(pai)-phosphotransferase, EC 2.7.1.69
   2 H(+) + D-mannopyranose 6-phosphate(2-) + Protein histidine ⇌ D-mannopyranose + Protein N(pi)-phospho-L-histidine  (intracellular)
   Genes: LOC657694 or LOC659227
   KEGG R02630

11. D-mannose-6-phosphate aldose-ketose-isomerase, EC 5.3.1.8
   beta-D-fructofuranose 6-phosphate(2-) ⇌ D-mannopyranose 6-phosphate(2-)  (intracellular)
   Genes: Mpi
   KEGG R00772, R01819

12. UTP:alpha-D-glucose-1-phosphate uridylyltransferase, EC 2.7.7.9
   H(+) + diphosphate(3-) + UDP-D-glucose(2-) ⇌ H(+) + UTP (3-) + alpha-D-glucose 1-phosphate(2-)  (intracellular)
   Genes: UGP
   KEGG R00289

13. alpha-D-Glucose 1-phosphate 1,6-phosphomutase, EC 5.4.2.10, 5.4.2.2, 5.4.2.5, 5.4.2.6, 5.4.2.8
   alpha-D-glucose 6-phosphate(2-) ⇌ alpha-D-glucose 1-phosphate(2-)  (intracellular)
   Genes: Pgm1 or Pgm2a
   KEGG R00959

14. UDP-glucose:alpha-D-galactose-1-phosphate uridylyltransferase, EC 2.7.7.12
   alpha-D-galactose 1-phosphate(2-) + UDP-D-glucose(2-) ⇌ alpha-D-glucose 1-phosphate(2-) + UDP-alpha-D-galactose  (intracellular)
   Genes: Galt
   KEGG R00955

15. UDP-glucose 4-epimerase, EC 5.1.3.2
   UDP-D-glucose(2-) ⇌ UDP-alpha-D-galactose  (intracellular)
   Genes: LOC655213 or Gale
   KEGG R00291

16. UTP:alpha-D-galactose-1-phosphate uridylyltransferase, EC 2.7.7.10
   H(+) + diphosphate(3-) + UDP-alpha-D-galactose ⇌ H(+) + UTP (3-) + alpha-D-galactose 1-phosphate(2-)  (intracellular)
   Genes: Galt
   KEGG R00502

17. ATP:D-galactose 1-phosphotransferase, EC 2.7.1.6
   H(+) + alpha-D-galactose 1-phosphate(2-) + ADP ⇌ ATP + D-galactopyranose  (intracellular)
   Genes: Galk
   KEGG R01092

18. UTP:N-acetyl-alpha-D-glucosamine-1-phosphate uridylyltransferase, EC 2.7.7.23
   H(+) + diphosphate(3-) + UDP-N-acetyl-alpha-D-glucosamine(2-) ⇌ H(+) + UTP (3-) + N-acetyl-alpha-D-glucosamine 1-phosphate(2-)  (intracellular)
   Genes: LOC657520 or LOC662916
   KEGG R00416

19. N-Acetyl-D-glucosamine 1-phosphate 1,6-phosphomutase, EC 5.4.2.3
   N-acetyl-D-glucosamine 6-phosphate ⇌ N-acetyl-alpha-D-glucosamine 1-phosphate(2-)  (intracellular)
   Genes: nst
   KEGG R08193

20. CTP:N-acetylneuraminate cytidylyltransferase, EC 2.7.7.43
   H(+) + diphosphate(3-) + CMP-N-acetyl-beta-neuraminate ⇌ N-acetylneuraminate + CTP(3-)  (intracellular)
   Genes: 656718
   KEGG R01117

21. N-Acetylneuraminate 9-phosphate phosphohydrolase, EC 3.1.3.29
   H2O + N-acetylneuraminate-9-phosphate ⇌ N-acetylneuraminate + phosphate  (intracellular)
   Genes: LOC664523
   KEGG R01805

22. D-Mannitol:NAD+ 2-oxidoreductase, EC 4.1.3.3
   pyruvate + N-acetyl-alpha-D-mannosamine ⇌ N-acetylneuraminate  (intracellular)
   Genes: LOC100142385
   KEGG R01811

23. CTP:N-glycoloylneuraminate cytidylyltransferase, EC 2.7.7.43
   H(+) + diphosphate(3-) + CMP-N-glycoloyl-beta-neuraminate(2-) ⇌ N-glycoloylneuraminate + CTP(3-)  (intracellular)
   Genes: 656718
   KEGG R04215

24. D-Mannitol:NAD+ 2-oxidoreductase, EC 2.7.1.59
   H(+) + N-acetyl-D-glucosamine 6-phosphate + ADP ⇌ N-acetyl-D-glucosamine + ATP  (intracellular)
   Genes: Nagk
   KEGG R01201

25. chitobiose N-acetylglucosaminohydrolase, EC 3.2.1.52
   N,N'-diacetylchitobiose + H2O ⇌ 2 N-acetyl-D-glucosamine  (intracellular)
   Genes: Fdl or Hexo2 or Hexo1 or LOC664567 or LOC664567 or LOC664571
   KEGG R00022, R06141

26. D-Mannitol:NAD+ 2-oxidoreductase, EC 3.2.1.14
   H2O + chitin ⇌ N-acetyl-D-glucosamine + chitin  (intracellular)
   Genes: Chi-2 or Chi-5 or Cht5 or Cht10 or Cht6 or LOC658736 or Cht7 or Cht4 or Cht8
   KEGG R01206, R06081

27. [1,4-(N-Acetyl-beta-D-glucosaminyl)]n glycanohydrolase, EC 3.2.1.14
   H2O + chitin ⇌ N-acetyl-D-glucosaminide + chitin  (intracellular)
   Genes: Chi-2 or Chi-5 or Cht5 or Cht10 or Cht6 or LOC658736 or Cht7 or Cht4 or Cht8
   KEGG R02334, R06082

28. UDP-N-acetyl-D-glucosamine:chitin 4-beta-N-acetylglucosaminyl-transferase, EC 2.4.1.16
   UDP + chitin ⇌ UDP-N-acetyl-alpha-D-glucosamine(2-) + chitin  (intracellular)
   Genes: kkv or Chs2
   KEGG R02335, R06028

29. N-Acetyl-D-glucosamine-6-phosphate amidohydrolase, EC 3.5.1.25
   H2O + N-acetyl-D-glucosamine 6-phosphate ⇌ acetate + 2-ammonio-2-deoxy-D-glucopyranose 6-phosphate(1-)  (intracellular)
   Genes: LOC662842
   KEGG R02059

30. L-glutamine:D-fructose-6-phosphate isomerase (deaminating), EC 2.6.1.16
   L-glutamine zwitterion + beta-D-fructofuranose 6-phosphate(2-) ⇌ 2-ammonio-2-deoxy-D-glucopyranose 6-phosphate(1-) + L-glutamate  (intracellular)
   Genes: LOC655349 or LOC663992
   KEGG R00768

31. D-glucosamine-6-phosphate aminohydrolase (ketol isomerizing), EC 3.5.99.6
   H2O + 2-ammonio-2-deoxy-D-glucopyranose 6-phosphate(1-) ⇌ NH4(+) + beta-D-fructofuranose 6-phosphate(2-)  (intracellular)
   Genes: LOC663992 or LOC655349
   KEGG R00765

32. alpha-D-Glucose 6-phosphate ketol-isomerase, EC 5.3.1.9
   beta-D-fructofuranose 6-phosphate(2-) ⇌ alpha-D-glucose 6-phosphate(2-)  (intracellular)
   Genes: Pgi
   KEGG R02740

33. ATP:alpha-D-glucose 6-phosphotransferase, EC 2.7.1.1, 2.7.1.2
   H(+) + alpha-D-glucose 6-phosphate(2-) + ADP ⇌ ATP + alpha-D-glucose  (intracellular)
   Genes: LOC657694 or LOC659227
   KEGG R01786

34. Polyphosphate:D-glucose 6-phosphotransferase, EC 2.7.1.63
   an oligophosphate + alpha-D-glucose ⇌ an oligophosphate + alpha-D-glucose 6-phosphate(2-)  (intracellular)
   Genes: LOC657694 or LOC659227
   KEGG R02189

35. ATP:D-fructose 6-phosphotransferase, EC 2.7.1.1, 2.7.1.4
   H(+) + ADP + beta-D-fructofuranose 6-phosphate(2-) ⇌ beta-D-fructofuranose + ATP  (intracellular)
   Genes: LOC657694 or LOC659227
   KEGG R00760, R00867

36. acetyl-CoA:D-glucosamine-6-phosphate N-acetyltransferase, EC 2.3.1.4
   H(+) + CoA + N-acetyl-D-glucosamine 6-phosphate ⇌ acetyl-CoA(4-) + 2-ammonio-2-deoxy-D-glucopyranose 6-phosphate(1-)  (intracellular)
   Genes: Gnpnat
   KEGG R02058

37. ATP:D-glucosamine 6-phosphotransferase, EC 2.7.1.1, 2.7.1.59, 2.7.1.8
   H(+) + 2-ammonio-2-deoxy-D-glucopyranose 6-phosphate(1-) + ADP ⇌ ATP + 2-ammonio-2-deoxy-D-glucopyranose  (intracellular)
   Genes: LOC657694 or LOC659227
   KEGG R01961

Genes: Pgi, Pgm1, Pgm2a, LOC657694, LOC659227, UGP, sgl, Mpi, Pmm2, Gmer, Gmd, Gmppa, Gmppb, LOC655213, Gale, Galt, Galk, LOC655349, LOC663992, Uxs, Nagk, nst, LOC657520, LOC662916, LOC664523, 656718, LOC662842, Gnpnat, LOC660758, Fdl, Hexo2, Hexo1, LOC664567, LOC664571, Chi-2, Chi-5, Cht5, Cht10, Cht6, LOC658736, Cht7, Cht4, Cht8, LOC100142385, kkv, Chs2